Amino acid metabolism > biosynthesis > serine family > cysteine
Lactuca sativa, MapMan bin assignment (PLAZA 5.0)

Identifier: 4.1.4.2
Parent bin: Amino acid metabolism > biosynthesis > serine family
Child terms with annotated genes: Amino acid metabolism > biosynthesis > serine family > cysteine > serine O-acetyltransferase (SAT) (9); Amino acid metabolism > biosynthesis > serine family > cysteine > O-acetylserine sulfydrylase (OASS) (2)

Amino acid metabolism > biosynthesis > serine family > cysteine > serine O-acetyltransferase (SAT) (9):
- Lsat_1_v5_gn_2_72741
- Lsat_1_v5_gn_2_72781
- Lsat_1_v5_gn_2_74441
- Lsat_1_v5_gn_4_95580
- Lsat_1_v5_gn_5_145700
- Lsat_1_v5_gn_5_1540
- Lsat_1_v5_gn_7_113221
- Lsat_1_v5_gn_9_21861
- Lsat_1_v5_gn_9_90540

Amino acid metabolism > biosynthesis > serine family > cysteine > O-acetylserine sulfydrylase (OASS) (2):
Lsat_1_v5_gn_5_147080 Lsat_1_v5_gn_6_65880
